Reactive oxygen species (ROS) homeostasis

Organism: Phyllostachys edulis
Source: Plant Reactome R-PED-9607141

Inferred computationally, by protein orthology, from the curated rice pathway; names of forms and residue numbers follow that pathway's proteins.

Part of: Detoxification; Root angle formation: elongation and curvature response
Contains the pathways:
- Generation of superoxide radicals
- Removal of superoxide radicals

Genes (sub-pathways included) (12): PH01000052G0250, PH01000083G1490, PH01000510G0100, PH01000533G0950, PH01000596G0230, PH01001652G0290, PH01001934G0260, PH01002592G0270, PH01002962G0030, PH01004378G0040, PH01004769G0030, PH01006980G0020
Oryza sativa Japonica Group genes: CPK13, CPK5, RBOHE, RBOHF